Organism: Neisseria arctica. Proteins placed by automatic annotation (unreviewed entries).

Sub-pathway: D-ribose 5-phosphate from D-ribulose 5-phosphate (non-oxidative stage)
Step 1 of 1: ribose-5-phosphate isomerase (EC 5.3.1.6). Genes: rpiA (PL75_06510, A0A0J1C341)
  aldehydo-D-ribose 5-phosphate = D-ribulose 5-phosphate [RHEA:14657]

Sub-pathway: D-glyceraldehyde 3-phosphate and beta-D-fructose 6-phosphate from D-ribose 5-phosphate and D-xylulose 5-phosphate (non-oxidative stage)
Step 2 of 3: transaldolase (EC 2.2.1.2). Genes: tal (PL75_00260, A0A0J0YUP0)
  D-sedoheptulose 7-phosphate + D-glyceraldehyde 3-phosphate = D-erythrose 4-phosphate + beta-D-fructose 6-phosphate [RHEA:17053]

Sub-pathway: D-ribulose 5-phosphate from D-glucose 6-phosphate (oxidative stage)
Step 1 of 3: glucose-6-phosphate dehydrogenase (NADP(+)) (EC 1.1.1.49); glucose-6-phosphate dehydrogenase [NAD(P)(+)] (EC 1.1.1.363). Genes: zwf (PL75_07865, A0A0J1C2I6)
  D-glucose 6-phosphate + NADP(+) = 6-phospho-D-glucono-1,5-lactone + NADPH + H(+) [RHEA:15841]
Step 2 of 3: 6-phosphogluconolactonase (EC 3.1.1.31). Genes: pgl (PL75_07870, A0A0J0YQR0)
  6-phospho-D-glucono-1,5-lactone + H2O = 6-phospho-D-gluconate + H(+) [RHEA:12556]
Step 3 of 3: phosphogluconate dehydrogenase (NADP(+)-dependent, decarboxylating) (EC 1.1.1.44). Genes: PL75_09420 (A0A0J0YPY7)
  6-phospho-D-gluconate + NADP(+) = D-ribulose 5-phosphate + CO2 + NADPH [RHEA:10116]

Pathway: pentose phosphate pathway (carbohydrate degradation) in Neisseria arctica.
